UDP-alpha-D-xylose biosynthesis in Aliidongia dinghuensis

Class: Nucleotide-sugar biosynthesis. Proteins placed by automatic annotation (unreviewed entries).

Other members. Genes: GCM10011611_51120 (A0A8J2YYZ5)
